Priestia megaterium DSM 319

Carbohydrate-active enzymes of this genome, by CAZy family (locus or protein name [GenBank protein]).
Taxonomy ID: 592022
Lineage: cellular organisms; Bacteria; Bacillati; Bacillota; Bacilli; Caryophanales; Bacillaceae; Priestia; Priestia megaterium
Glycoside Hydrolases (GH) in 37 proteins; GlycosylTransferases (GT) in 37 proteins; Polysaccharide Lyases (PL) in 1 proteins; Carbohydrate Esterases (CE) in 12 proteins; Carbohydrate-Binding Modules (CBM) in 23 proteins

GH1 (1): BMD_3359 [ADF40199.1]
GH2 (1): β-galactosidase (BgaM) [CAA04267.1]
GH4 (3): BMD_2737 (MelA) [ADF39579.1]; BMD_1020 [ADF37881.1]; BMD_0773 (LicH) [ADF37635.1]
GH13 (7): BMD_0958 (TreC) [ADF37819.1]; BMD_2470 [ADF39316.1]; BMD_5229 (AmyL) [ADF42028.1]; BMD_0660 [ADF37524.1]; BMD_1420 (MalL) [ADF38280.1]; BMD_1797 [ADF38650.1]; BMD_3759 [ADF40592.1]
GH14+CBM20 (1): β-amylase (BamM;BMD_0357) [CAB61483.1]
GH23 (1): BMD_0726 [ADF37589.1]
GH25 (3): BMD_2281 [ADF39129.1]; BMD_2403 (LyC) [ADF39249.1]; BMD_2820 (fragment) [ADF39661.1]
GH31 (1): BMD_3417 [ADF40257.1]
GH32 (4): BMD_1537 (SacC) [ADF38396.1]; BMD_1566 (CscA) [ADF38424.1]; BMD_3758 [ADF40591.1]; BMD_3852 [ADF40685.1]
GH32+CBM66+CBM66+CBM38+GH32+CBM66 (1): BMD_1574 (SacC) [ADF38432.1]
GH36 (1): BMD_0459 [ADF37349.1]
GH39 (1): BMD_1113 [ADF37974.1]
GH42 (1): BMD_1886 [ADF38739.1]
GH57+GT4 (1): BMD_4495 [ADF41324.1]
GH68 (2): levansucrase (SacB; BMD_1536; LS19) [ADF38395.1]; BMD_1568 [ADF38426.1]
GH170 (2): BMD_0883 [ADF37745.1]; BMD_1023 [ADF37884.1]
GT1 (2): BMD_3136 [ADF39976.1]; BMD_1481 [ADF38340.1]
GT2 (11): BMD_3824 [ADF40657.1]; BMD_5207 [ADF42006.1]; BMD_2071 [ADF38924.1]; BMD_3956 [ADF40787.1]; BMD_2979 [ADF39819.1]; BMD_0937 [ADF37798.1]; BMD_1978 [ADF38831.1]; BMD_4081 [ADF40911.1]; BMD_1117 [ADF37978.1]; BMD_1118 [ADF37979.1]; BMD_3381 (fragment) [ADF40221.1]
GT2+GT2 (2): BMD_3878 [ADF40711.1]; BMD_3876 [ADF40709.1]
GT4 (5): BMD_4846 [ADF41669.1]; BMD_1368 [ADF38229.1]; BMD_1120 [ADF37981.1]; BMD_1119 (fragment) [ADF37980.1]; BMD_5206 [ADF42005.1]
GT5 (1): BMD_4882 (GlgA) [ADF41705.1]
GT26 (1): BMD_5115 (TagA) [ADF41914.1]
GT28 (4): BMD_3054 (MurG) [ADF39894.1]; BMD_1644 (UgtP) [ADF38500.1]; BMD_5013 (YkoN) [ADF41813.1]; BMD_2996 [ADF39836.1]
GT35 (1): BMD_4881 (GlgP) [ADF41704.1]
GT51 (5): BMD_0600 [ADF37486.1]; BMD_3000 (PbpF) [ADF39840.1]; BMD_5179 (PbpF) [ADF41978.1]; BMD_1383 (PonA) [ADF38244.1]; BMD_2755 [ADF39596.1]
GT119 (3): BMD_4008 (SpovE) [ADF40839.1]; BMD_4264 (SpovE) [ADF41094.1]; BMD_1349 (FtsW) [ADF38210.1]
GT122 (1): BMD_1116 [ADF37977.1]
PL9 (1): BMD_1725 (fragment) [ADF38580.1]
CE4 (10): BMD_1932 [ADF38785.1]; BMD_3886 [ADF40719.1]; BMD_4131 (YlxY) [ADF40961.1]; BMD_1987 [ADF38840.1]; BMD_0174 (PdaB) [ADF37115.1]; BMD_1944 [ADF38797.1]; BMD_3380 [ADF40220.1]; BMD_0388 [ADF37299.1]; BMD_3822 [ADF40655.1]; BMD_1645 [ADF38501.1]
CE9 (1): BMD_1160 (NagA) [ADF38021.1]
CE14 (1): BMD_1367 [ADF38228.1]
CBM41+CBM41+CBM48+GH13 (1): BMD_1993 (PulA) [ADF38846.1]
CBM50 (6): BMD_2710 [ADF39554.1]; BMD_2101 (SleB) [ADF38954.1]; BMD_4635 (SafA) [ADF41459.1]; BMD_2993 [ADF39833.1]; BMD_1265 [ADF38126.1]; BMD_4084 [ADF40914.1]
CBM50+CBM50 (4): BMD_3168 (CwlC) [ADF40008.1]; BMD_3220 (SleB) [ADF40060.1]; BMD_0478 (YocH) [ADF37364.1]; BMD_2994 [ADF39834.1]
CBM50+CBM50+CBM50 (2): BMD_5120 (LytF) [ADF41919.1]; BMD_2238 [ADF39086.1]
CBM50+CBM50+GH18 (3): BMD_1480 [ADF38339.1]; BMD_1713 [ADF38568.1]; BMD_0021 (YaaH) [ADF36982.1]
CBM68+CBM48+GH13 (1): BMD_4823 (AmyX) [ADF41646.1]
CBMnc+GH13 (1): BMD_4885 (GlgB) [ADF41708.1]